One subsystem of AGORA2 Mesorhizobium loti MAFF303099, a genome-scale metabolic model of Mesorhizobium loti MAFF303099, version 2.01: 27 reactions and 28 genes.
Reactions are grouped by the subsystem they have in other AGORA2 strains.

1. Cobinamide adenyltransferase, EC 2.5.1.17
   ATP + Cobinamide + H+ ⇌ Adenosyl cobinamide + triphosphate(5-)  (cytoplasm)
   Genes: g.571.peg.16

2. Adenosyl cobinamide kinase, EC 2.7.1.156
   Adenosyl cobinamide + ATP → Adenosyl cobinamide phosphate + ADP + H+  (cytoplasm)
   Genes: g.571.peg.120

3. Adenosyl cobinamide phosphate guanyltransferase, EC 2.7.1.156
   Adenosyl cobinamide phosphate + GTP + H+ → Adenosine-GDP-cobinamide + Diphosphate  (cytoplasm)
   Genes: 266835.9.1056_35.peg

4. Adenosylcobalamin 5-phosphate synthase, EC 3.1.3.73
   Adenosine-GDP-cobinamide + N1-(alpha-D-ribosyl)-5,6-dimethylbenzimidazole → Adenosylcobalamin + GMP + H+  (cytoplasm)
   Genes: 266835.9.1119_37.peg

5. Adenosyl cobinamide kinase (GTP), EC 2.7.1.156
   Adenosyl cobinamide + GTP → Adenosyl cobinamide phosphate + GDP + H+  (cytoplasm)
   Genes: g.571.peg.120

6. cobaltochelatase, EC 6.6.1.2
   ATP + Co2+ + H2O + Hydrogenobyrinate a,c diamide → ADP + Cob(II)yrinate a,c diamide + 3 H+ + phosphate  (cytoplasm)
   Genes: 266835.9.1107_49.peg or 266835.9.2838_45.peg or 266835.9.2840_44.peg

7. cob(II)yrinic acid a,c-diamide reductase, EC 1.16.8.1
   2 Cob(II)yrinate a,c diamide + NADH → 2 Cob(I)yrinate a,c diamide + H+ + NAD+  (cytoplasm)
   Genes: 266835.1.peg.1030 or 266835.1.peg.2681

8. cob(I)yrinic acid a,c-diamide adenosyltransferase, EC 2.5.1.17
   ATP + Cob(I)yrinate a,c diamide + H+ → Adenosyl cobyrinate diamide + triphosphate(5-)  (cytoplasm)
   Genes: 266835.9.1055_31.peg or 266835.9.2774_31.peg

9. adenosylcobyric acid synthase (glutamine-hydrolysing), EC 6.3.5.10
   Adenosyl cobyrinate diamide + 4 ATP + 4 L-glutamine + 4 H2O → adenosyl-cobyric acid + 4 ADP + 4 L-glutamate + 4 H+ + 4 phosphate  (cytoplasm)
   Genes: 266835.9.970.peg

10. adenosylcobinamide-phosphate synthase, EC 6.3.1.10
   adenosyl-cobyric acid + 1-Aminopropan-2-ol + ATP → Adenosyl cobinamide + ADP + H+ + phosphate  (cytoplasm)
   Genes: 266835.9.1056_35.peg

11. adenosylcobinamide-phosphate synthase, EC 6.3.1.10
   adenosyl-cobyric acid + D-1-Aminopropan-2-ol O-phosphate + ATP → Adenosyl cobinamide phosphate + ADP + H+ + phosphate  (cytoplasm)
   Genes: 266835.9.1054.peg

12. precorrin-3B C17-methyltransferase, EC 2.1.1.131
   S-Adenosyl-L-methionine + cobalt-precorrin 3 → S-Adenosyl-L-homocysteine + cobalt-precorrin 4  (cytoplasm)
   Genes: 266835.9.1112_9.peg

13. S adenosyl L methionine precorrin 1 C methyltransferase
   S-Adenosyl-L-methionine + Precorrin 1 ⇌ S-Adenosyl-L-homocysteine + dihydrosirohydrochlorin  (cytoplasm)
   Genes: g.571.peg.1898 or g.571.peg.110

14. S adenosyl L methionine uroporphyrinogen III C methyltransferase
   S-Adenosyl-L-methionine + Uroporphyrinogen III ⇌ S-Adenosyl-L-homocysteine + H+ + Precorrin 1  (cytoplasm)
   Genes: g.571.peg.1898 or g.571.peg.110

15. sirohydrochlorin dehydrogenase (NAD), EC 1.3.1.76, 2.1.1.107
   dihydrosirohydrochlorin + NAD+ → H+ + NADH + sirohydrochlorin  (cytoplasm)
   Genes: 266835.9.1117_2.peg or 266835.9.2575_1.peg or 266835.9.2575_1.peg

16. sirohydrochlorin ferrochelatase, EC 2.1.1.107, 1.3.1.76, 4.99.1.4
   Fe2+ + sirohydrochlorin → 3 H+ + Siroheme  (cytoplasm)
   Genes: g.571.peg.1898

17. precorrin-6A reductase, EC 1.3.1.54
   cobalt-precorrin 6 + H+ + NADPH → cobalt-dihydro-precorrin 6 + NADP+  (cytoplasm)
   Genes: 266835.9.1113_16.peg

18. precorrin-6Y C5,15-methyltransferase (decarboxylating), EC 2.1.1.132
   2 S-Adenosyl-L-methionine + cobalt-dihydro-precorrin 6 → 2 S-Adenosyl-L-homocysteine + CO2 + cobalt-precorrin 8 + H+  (cytoplasm)
   Genes: 266835.9.1114_21_17.peg

19. precorrin-8X methylmutase, EC 5.4.1.2
   cobalt-precorrin 8 ⇌ Cobyrinate  (cytoplasm)
   Genes: 266835.9.1110.peg

20. Oxygen Independent coproporphyrinogen-III oxidase, EC 1.3.99.22
   2 S-Adenosyl-L-methionine + Coproporphyrinogen III → 2 CO2 + 2 5-Deoxyadenosine + 2 L-methionine + Protoporphyrinogen IX  (cytoplasm)
   Genes: g.571.peg.4723 or g.571.peg.4213 or g.571.peg.3969 or g.571.peg.4220

21. protoporphyrinogen oxidase (anaerobic), EC 1.3.3.4
   3 Fumarate + Protoporphyrinogen IX → Protoporphyrin + 3 Succinate  (cytoplasm)
   Genes: g.571.peg.2842

22. precorrin-3B C17-methyltransferase, EC 2.1.1.131
   S-Adenosyl-L-methionine + Precorrin 3B → S-Adenosyl-L-homocysteine + 3 H+ + Precorrin 4  (cytoplasm)
   Genes: 266835.9.1112_9.peg

23. precorrin-6A reductase, EC 1.3.1.54
   H+ + NADPH + Precorrin 6A → NADP+ + Precorrin 6B  (cytoplasm)
   Genes: 266835.9.1113_16.peg

24. precorrin-6Y C5,15-methyltransferase (decarboxylating), EC 2.1.1.132
   2 S-Adenosyl-L-methionine + Precorrin 6B → 2 S-Adenosyl-L-homocysteine + CO2 + 2 H+ + Precorrin 8  (cytoplasm)
   Genes: 266835.9.1114_21_17.peg

25. precorrin-8X methylmutase, EC 5.4.1.2
   H+ + Precorrin 8 → Hydrogenobyrinate  (cytoplasm)
   Genes: 266835.9.1110.peg

26. alpha-ribazole 5-phosphate phosphatase, EC 3.1.3.-
   N1-(5-Phospho-alpha-D-ribosyl)-5,6-dimethylbenzimidazole + H2O → phosphate + N1-(alpha-D-ribosyl)-5,6-dimethylbenzimidazole  (cytoplasm)

27. threonine-phosphate decarboxylase, EC 4.1.1.81
   H+ + L-Threonine O-3-phosphate → D-1-Aminopropan-2-ol O-phosphate + CO2  (cytoplasm)
   Genes: 266835.9.1053.peg or 266835.9.4687.peg

Subsystem: Vitamin B12 metabolism